Organism: Spirodela polyrhiza
Source: MapMan bin assignment (MapMan store resource 545)

Glucan, water dikinase (1):
spipo19g0017500

Phosphoglucan, water dikinase (1):
spipo13g0032000

Regulatory protein (ESV1) of dikinase activities (2):
spipo11g0038700, spipo1g0076400

Regulatory protein (1):
spipo24g0022300

MapMan bin: Carbohydrate metabolism > starch metabolism > degradation > phosphorylation
Identifier: 3.2.3.1
Parent bin: Carbohydrate metabolism > starch metabolism > degradation
Child terms with annotated genes: Carbohydrate metabolism > starch metabolism > degradation > phosphorylation > glucan, water dikinase (GWD) (1); Carbohydrate metabolism > starch metabolism > degradation > phosphorylation > phosphoglucan, water dikinase (PWD) (1); Carbohydrate metabolism > starch metabolism > degradation > phosphorylation > regulatory protein (ESV1) of dikinase activities (2); Carbohydrate metabolism > starch metabolism > degradation > phosphorylation > regulatory protein (LESV) (1)
